Malonyl-CoA biosynthesis in Sediminibacterium goheungense

Class: Lipid metabolism. Proteins placed by automatic annotation (unreviewed entries).

Sub-pathway: malonyl-CoA from acetyl-CoA
Step 1 of 1: biotin carboxylase (EC 6.3.4.14). Genes: BC659_2556 (A0A4R6IZD8)
  N(6)-biotinyl-L-lysyl-[protein] + hydrogencarbonate + ATP = N(6)-carboxybiotinyl-L-lysyl-[protein] + ADP + phosphate + H(+) [RHEA:13501]
Step 1 of 1: acetyl-CoA carboxytransferase (EC 2.1.3.15). Genes: accD (BC659_0245, A0A4R6IZB0), accA (BC659_0492, A0A4R6J2D1)
  N(6)-carboxybiotinyl-L-lysyl-[protein] + acetyl-CoA = N(6)-biotinyl-L-lysyl-[protein] + malonyl-CoA [RHEA:54728]
